DNA replication in Edaphosphingomonas haloaromaticamans

Class: Genetic information processing. Proteins placed by automatic annotation (unreviewed entries).

Member: ribonucleoside-diphosphate reductase (EC 1.17.4.1). Genes: nrdZ (BHE75_00733, A0A1S1H9H0), nrdB (BHE75_01625, A0A1S1HC21)
  a 2'-deoxyribonucleoside 5'-diphosphate + [thioredoxin]-disulfide + H2O = a ribonucleoside 5'-diphosphate + [thioredoxin]-dithiol [RHEA:23252]
